Organism: Pseudidiomarina planktonica. Proteins placed by automatic annotation (unreviewed entries).

Member: glycerol-3-phosphate dehydrogenase [NAD(P)(+)] (EC 1.1.1.94); glycerol-3-phosphate dehydrogenase (NAD(+)) (EC 1.1.1.8). Genes: gpsA (SAMN06297229_0286, A0A1Y6EAS1)
  sn-glycerol 3-phosphate + NAD(+) = dihydroxyacetone phosphate + NADH + H(+) [RHEA:11092]
  sn-glycerol 3-phosphate + NADP(+) = dihydroxyacetone phosphate + NADPH + H(+) [RHEA:11096]

Pathway: glycerophospholipid metabolism (membrane lipid metabolism) in Pseudidiomarina planktonica.
